A KEGG organism pathway
Organism: Lactobacillus xylocopicola (Prokaryotes > Bacteria > Bacilli > Lactobacillus)
Derived from the reference map by orthology, which does not show that the pathway is active here.

## Reactions
* D-Fructose 6-phosphate <=> D-Mannose 6-phosphate. D-Mannose 6-phosphate <=> D-Fructose 6-phosphate (R00772, EC 5.3.1.8). Catalysed by mannose-6-phosphate isomerase: KIM322_05860.
* D-Fructose => D-Fructose 6-phosphate. ATP + D-Fructose <=> ADP + D-Fructose 6-phosphate (R00760, EC 2.7.1.4). Catalysed by fructokinase: scrK (KIM322_12260).
* D-Fructose 6-phosphate => D-Fructose 1,6-bisphosphate. ATP + D-Fructose 6-phosphate <=> ADP + D-Fructose 1,6-bisphosphate (R00756, EC 2.7.1.11). Catalysed by 6-phosphofructokinase 1: pfkA (KIM322_07130).
* D-Fructose 1,6-bisphosphate <=> D-Glyceraldehyde 3-phosphate. D-Fructose 1,6-bisphosphate <=> Glycerone phosphate + D-Glyceraldehyde 3-phosphate (R01068, EC 4.1.2.13). Catalysed by fructose-bisphosphate aldolase, class II: fbaA (KIM322_10330), KIM322_14360.
* D-Glyceraldehyde 3-phosphate <=> Glycerone phosphate (R01015, EC 5.3.1.1). Catalysed by triosephosphate isomerase (TIM): tpiA (KIM322_05300).
* D-Fructose 1-phosphate <=> Glycerone phosphate + D-Glyceraldehyde (R02568, EC 4.1.2.13). Catalysed by fructose-bisphosphate aldolase, class II: fbaA, KIM322_14360.
* D-Fructose 1-phosphate => D-Fructose 1,6-bisphosphate. ATP + D-Fructose 1-phosphate <=> ADP + D-Fructose 1,6-bisphosphate (R13203, EC 2.7.1.56). Catalysed by 1-phosphofructokinase: fruK (KIM322_13350).
* D-Fructose => D-Fructose 1-phosphate. Protein N(pi)-phospho-L-histidine + D-Fructose <=> Protein histidine + D-Fructose 1-phosphate (R03232, EC 2.7.1.202). Catalysed by fructose PTS system EIIBC or EIIC component: fruA (KIM322_13340); fructose PTS system EIIA component: KIM322_12280.
* D-Mannose => D-Mannose 6-phosphate. Protein N(pi)-phospho-L-histidine + D-Mannose <=> Protein histidine + D-Mannose 6-phosphate (R02630, EC 2.7.1.191). Catalysed by mannose PTS system EIIA component: KIM322_03120, KIM322_03900; mannose PTS system EIIAB component: manL (KIM322_02770); mannose PTS system EIIC component: manM (KIM322_02780), KIM322_03100, KIM322_03270, manY2 (KIM322_12310); mannose PTS system EIID component: manN (KIM322_02790), KIM322_03110, manZ2 (KIM322_12300).
* D-Sorbitol => Sorbitol 6-phosphate. Protein N(pi)-phospho-L-histidine + D-Sorbitol <=> Protein histidine + Sorbitol 6-phosphate (R05820, EC 2.7.1.198). Catalysed by glucitol/sorbitol PTS system EIIA component: pthA (KIM322_04840).
* D-Mannitol 1-phosphate <=> D-Fructose 6-phosphate. D-Mannitol 1-phosphate + NAD+ <=> D-Fructose 6-phosphate + NADH + H+ (R00758, EC 1.1.1.17). Catalysed by mannitol-1-phosphate 5-dehydrogenase: mtlD (KIM322_02380).
* Mannitol => D-Mannitol 1-phosphate. Protein N(pi)-phospho-L-histidine + Mannitol <=> Protein histidine + D-Mannitol 1-phosphate (R02704, EC 2.7.1.197). Catalysed by mannitol PTS system EIIA component: pts2A (KIM322_02370); mannitol PTS system EIICBA or EIICB component: mtlA (KIM322_02360).

The pathway described above: Fructose and mannose metabolism - Lactobacillus xylocopicola
KEGG pathway lxo00051
Class: Metabolism > Carbohydrate metabolism
